L-methionine biosynthesis via de novo pathway in Brevundimonas lenta

Class: Amino-acid biosynthesis. Proteins placed by automatic annotation (unreviewed entries).

Sub-pathway: L-homoserine from L-aspartate
Step 1 of 3: aspartate kinase (EC 2.7.2.4). Genes: GGR12_000532 (A0A7W6NNE2)
  L-aspartate + ATP = 4-phospho-L-aspartate + ADP [RHEA:23776]
Step 2 of 3: aspartate-semialdehyde dehydrogenase (EC 1.2.1.11). Genes: asd (GGR12_000157, A0A7W6NN12)
  L-aspartate 4-semialdehyde + phosphate + NADP(+) = 4-phospho-L-aspartate + NADPH + H(+) [RHEA:24284]

Sub-pathway: L-methionine from L-homocysteine (MetH route)
Step 1 of 1: methionine synthase (EC 2.1.1.13). Genes: GGR12_001567 (A0A7W6JCN1)
  (6S)-5-methyl-5,6,7,8-tetrahydrofolate + L-homocysteine = (6S)-5,6,7,8-tetrahydrofolate + L-methionine [RHEA:11172]

Not placed at a step:
Other members. Genes: GGR12_002982 (A0A7W6NQX1)
